Glyoxylate Metabolism in Pseudacidovorax intermedius NS331
Subsystem of EMBL GEMs Pseudacidovorax intermedius NS331, a genome-scale metabolic model of Pseudacidovorax intermedius NS331. It holds 3 reactions and 3 genes.
The model file names no subsystems; reactions are grouped by the subsystem or pathway that their identifiers have in BiGG, VMH, KEGG or MetaCyc, so a group may be only a fragment of its pathway.

1. Glyoxalate carboligase, EC 4.1.1.47
   2 Glyoxylate + H+ -> 2-Hydroxy-3-oxopropanoate + CO2  (cytosol)
   Genes: WP_058640149.1

2. Glycolate dehydrogenase (NAD), EC 1.1.1.79
   Glyoxylate + H+ + Nicotinamide adenine dinucleotide - reduced -> Glycolate + Nicotinamide adenine dinucleotide  (cytosol)
   Genes: WP_058640875.1 or WP_058644082.1

3. Glycolate dehydrogenase (NADP), EC 1.1.1.79
   Glyoxylate + H+ + Nicotinamide adenine dinucleotide phosphate - reduced -> Glycolate + Nicotinamide adenine dinucleotide phosphate  (cytosol)
   Genes: WP_058640875.1 or WP_058644082.1

Genes: WP_058640149.1, WP_058640875.1, WP_058644082.1